A KEGG organism pathway
Organism: Methanolobus zinderi (Prokaryotes > Archaea > Methanobacteriota > Methanolobus)
Genes are placed on KEGG's reference pathway by orthology. The organism may not use every step.
Only part of this genome's gene assignments is listed here.

Interactions and regulation (reference wiring, genes placed by orthology):
  nifS/HWN40_06765 [iscS] activates HWN40_06850 [tusA].
  HWN40_06865 [moaD] binds HWN40_03380 [moeB].
  HWN40_06865 [moaD] activates HWN40_08980 [MOCS2B].
  HWN40_01425 [ynjE] is linked to nifS/HWN40_06765 [iscS] (relation type not given).
  nifS/HWN40_06765 [iscS] activates HWN40_03380 [moeB].
  nifS/HWN40_06765 [iscS] activates thiI.

Genes:
  thiI (HWN40_10460): tRNA 4-thiouridine(8) synthase ThiI [K03151; EC 2.8.1.4]
  HWN40_05165: hypothetical protein [K03154]
  HWN40_08980: molybdopterin synthase [K03635; EC 2.8.1.12]
  HWN40_06865: MoaD family protein [K03636]
  moaC (HWN40_00565): cyclic pyranopterin monophosphate synthase MoaC [K03637; EC 4.6.1.17]
  HWN40_12260: molybdenum cofactor biosynthesis protein MoaB [K03638; EC 2.7.7.75]
  HWN40_05920: radical SAM protein [K03639; EC 4.1.99.22]
  moaA (HWN40_10665): GTP 3',8-cyclase MoaA [K03639; EC 4.1.99.22]
  HWN40_06850: sulfurtransferase TusA family protein [K04085; EC 2.8.1.-]
  HWN40_06765: cysteine desulfurase [K04487; EC 2.8.1.7]
  nifS (HWN40_11830): cysteine desulfurase NifS [K04487; EC 2.8.1.7]
  HWN40_01425: sulfurtransferase [K21028; EC 2.8.1.11]
  HWN40_03380: HesA/MoeB/ThiF family protein [K21029; EC 2.7.7.80]

This pathway is Sulfur relay system - Methanolobus zinderi.
KEGG pathway mzi04122
Class: Genetic Information Processing > Folding, sorting and degradation

Ubiquitin and ubiquitin-like proteins (Ubls) are signalling messengers that control many cellular functions, such as cell proliferation, apoptosis, and DNA repair. It is suggested that Ub-protein modification evolved from prokaryotic sulfurtransfer systems. Molybdenum cofactor (Moco) and thiamin are sulfur-containing cofactors whose biosynthesis includes a key sulfur transfer step that uses unique sulfur carrier proteins, MoaD and ThiS. Ubiquitin, MoaD, and ThiS are all structurally related proteins whose C-termini are activated through adenylation by homologous E1-like enzymes. s2T biosynthesis may share similar chemistry with Moco and thiamin synthesis. In Saccharomyces cerevisiae, Urm1 and Uba4 function as part of a ubl protein conjugation system, though they have sequence homology to bacterial sulfur-transfer enzymes and the ability to function in sulfur transfer.
